Organism: Marchantia polymorpha
Source: MapMan bin assignment (MapMan store resource 538)

Time factor (1):
mapoly0009s0245

Time factor (1):
mapoly0051s0075

Time factor (1):
mapoly0029s0111

Time factor (1):
mapoly0016s0052

Time factor (1):
mapoly0008s0063

Time factor (1):
mapoly0032s0010

MapMan bin: Plant reproduction > flowering > autonomous floral-promotion pathway
Identifier: 28.1.2
Parent bin: Plant reproduction > flowering
Child terms with annotated genes: Plant reproduction > flowering > autonomous floral-promotion pathway > flowering time factor (FCA/SSF) (1); Plant reproduction > flowering > autonomous floral-promotion pathway > flowering time factor (FLK) (1); Plant reproduction > flowering > autonomous floral-promotion pathway > flowering time factor (FY) (1); Plant reproduction > flowering > autonomous floral-promotion pathway > flowering time factor (FVE) (1); Plant reproduction > flowering > autonomous floral-promotion pathway > flowering time factor (FLD) (1); Plant reproduction > flowering > autonomous floral-promotion pathway > flowering time factor (LD) (1)
